# alpha-Linolenic acid metabolism - Pterocles gutturalis (yellow-throated sandgrouse)
KEGG pathway pguu00592
Organism: Pterocles gutturalis (yellow-throated sandgrouse) (Eukaryotes > Animals > Birds > other Neoaves)
Genes are placed on KEGG's reference pathway by orthology. The organism may not use every step.
Class: Metabolism > Lipid metabolism

Reactions
  OPC8-CoA => trans-2-Enoyl-OPC8-CoA. OPC8-CoA + FAD <=> trans-2-Enoyl-OPC8-CoA + FADH2 (R07888, EC 1.3.3.6). Catalysed by acyl-CoA oxidase: 104462271, ACOX3 (104463828).
  3-Oxo-OPC8-CoA => OPC6-CoA. OPC6-CoA + Acetyl-CoA <=> CoA + 3-Oxo-OPC8-CoA (R07891, EC 2.3.1.16). Catalysed by acetyl-CoA acyltransferase 1: ACAA1 (104464758).
  OPC6-CoA => trans-2-Enoyl-OPC6-CoA. OPC6-CoA + FAD <=> trans-2-Enoyl-OPC6-CoA + FADH2 (R07892, EC 1.3.3.6). Catalysed by acyl-CoA oxidase: 104462271, ACOX3.
  3-Oxo-OPC6-CoA => OPC4-CoA. OPC4-CoA + Acetyl-CoA <=> CoA + 3-Oxo-OPC6-CoA (R07895, EC 2.3.1.16). Catalysed by acetyl-CoA acyltransferase 1: ACAA1.
  OPC4-CoA => trans-2-Enoyl-OPC4-CoA. OPC4-CoA + FAD <=> trans-2-Enoyl-OPC4-CoA + FADH2 (R07896, EC 1.3.3.6). Catalysed by acyl-CoA oxidase: 104462271, ACOX3.
  3-Oxo-OPC4-CoA => (+)-7-Isojasmonic acid CoA. (+)-7-Isojasmonic acid CoA + Acetyl-CoA <=> CoA + 3-Oxo-OPC4-CoA (R07899, EC 2.3.1.16). Catalysed by acetyl-CoA acyltransferase 1: ACAA1.
  (9Z,12Z,15Z)-Octadecatrienoic acid => Stearidonic acid. (9Z,12Z,15Z)-Octadecatrienoic acid + Reduced acceptor + Oxygen <=> Stearidonic acid + Acceptor + 2 H2O (R07861, EC 1.14.19.-). Catalysed by acyl-CoA 6-desaturase (Delta-6 desaturase): 104458947.
  Phosphatidylcholine => (9Z,12Z,15Z)-Octadecatrienoic acid. Phosphatidylcholine + H2O <=> 1-Acyl-sn-glycero-3-phosphocholine + (9Z,12Z,15Z)-Octadecatrienoic acid (R07859, EC 3.1.1.4). Catalysed by secretory phospholipase A2: PLA2G12A (104457761), PLA2G10 (104459154), 104463519, 104464883, 104464884, 104465503, PLA2G12B (104470094), PLA2G1B (104471855); cytosolic phospholipase A2: 104458563, 104462096, PLA2G4B (104466773), PLA2G4F (104471784), 104471785, 104471787, 104471789, 104471790, 104471791; calcium-independent phospholipase A2: PLA2G6 (104461622).
